A KEGG organism pathway
Organism: Citrobacter braakii (Prokaryotes > Bacteria > Enterobacteria > Citrobacter)
The steps and any description are KEGG's general ones. This genome's genes are matched to them by orthology.

Genes:
A6J81_01395: flagellar hook-basal body complex protein FliE [K02408]
A6J81_12130: flagellar hook-basal body protein FliE [K02408]
A6J81_01390: flagellar basal body M-ring protein FliF [K02409]
A6J81_12125: flagellar M-ring protein FliF [K02409]
A6J81_01385: flagellar motor switch protein FliG [K02410]
fliG (A6J81_12120): flagellar motor switch protein FliG [K02410]
A6J81_01380: flagellar assembly protein FliH [K02411]
A6J81_12115: flagellar assembly protein FliH [K02411]
fliI (A6J81_01375): flagellum-specific ATP synthase FliL [K02412; EC 7.4.2.8]
A6J81_12110: flagellar protein export ATPase FliI [K02412; EC 7.4.2.8]
fliJ (A6J81_01370): flagella biosynthesis chaperone FliJ [K02413]
A6J81_01365: flagellar hook length control protein FliK [K02414]
A6J81_11960: flagellar hook-length control protein FliK [K02414]
A6J81_01360: flagellar basal body-associated protein FliL [K02415]
A6J81_11955: flagellar basal body protein FliL [K02415]
A6J81_01355: flagellar motor switch protein FliM [K02416]
A6J81_12140: hypothetical protein [K02416]
A6J81_01350: flagellar motor switch protein FliN [K02417]
A6J81_12145: hypothetical protein [K02417]
A6J81_01345: flagellar type III secretion system protein FliO [K02418]
fliP (A6J81_01340): flagellar biosynthetic protein FliP [K02419]
fliP (A6J81_12150): flagellar biosynthetic protein FliP [K02419]
fliQ (A6J81_01335): flagellar biosynthetic protein FliQ [K02420]
A6J81_12155: flagellar type III secretion system protein FliQ [K02420]
fliR (A6J81_01330): flagellar type III secretion system protein FliR [K02421]
fliR (A6J81_12160): flagellar biosynthetic protein FliR [K02421]
flhe (A6J81_01710): flagellar protein FlhE [K03516]
flhA (A6J81_01705): flagellar biosynthesis protein FlhA [K02400]
A6J81_12170: flagellar biosynthesis protein FlhA [K02400]
flhB (A6J81_01700): flagellar type III secretion system protein FlhB [K02401]
A6J81_12165: flagellar type III secretion system protein FlhB [K02401]
flgA (A6J81_07205): flagellar basal body P-ring formation protein FlgA [K02386]
flgA (A6J81_12055): flagella basal body P-ring formation protein FlgA [K02386]
A6J81_07200: flagellar basal body rod protein FlgB [K02387]
flgB (A6J81_12050): flagellar basal body rod protein FlgB [K02387]
flgC (A6J81_07195): flagellar basal body rod protein FlgC [K02388]
A6J81_12045: flagellar basal body rod protein FlgC [K02388]
A6J81_07190: flagellar hook assembly protein FlgD [K02389]
A6J81_12040: flagellar rod protein [K02389]
flgE (A6J81_07185): flagellar hook protein FlgE [K02390]
flgE (A6J81_12035): flagellar hook protein FlgE [K02390]
flgF (A6J81_07180): flagellar basal body rod protein FlgF [K02391]
A6J81_12030: flagellar basal body rod protein FlgF [K02391]
flgG (A6J81_07175): flagellar basal body rod protein FlgG [K02392]
flgG (A6J81_12025): flagellar basal-body rod protein FlgG [K02392]
A6J81_07170: flagellar basal body L-ring protein FlgH [K02393]
A6J81_12020: flagellar basal body L-ring protein FlgH [K02393]
flgI (A6J81_07165): flagellar biosynthesis protein FlgA [K02394]
A6J81_12015: flagellar basal body P-ring protein FlgI [K02394]
flgJ (A6J81_07160): flagellar assembly peptidoglycan hydrolase FlgJ [K02395]
A6J81_12010: rod-binding protein [K02395]
A6J81_07155: flagellar hook-associated protein FlgK [K02396]
A6J81_12005: flagellar hook-associated protein FlgK [K02396]
flgL (A6J81_07150): flagellar hook-filament junction protein FlgL [K02397]
flgL (A6J81_12000): flagellar hook-associated protein 3 [K02397]
A6J81_01440: flagellin FliC [K02406]
lafA (A6J81_11980): lateral flagellin LafA [K02406]
A6J81_01430: flagellar filament capping protein FliD [K02407]
A6J81_11975: flagellar hook protein [K02407]
fliS (A6J81_01425): flagella export chaperone FliS [K02422]
fliS (A6J81_11970): flagellar export chaperone FliS [K02422]
A6J81_01420: flagella biosynthesis regulatory protein FliT [K02423]
motA (A6J81_01645): flagellar motor stator protein MotA [K02556]
A6J81_11945: flagellar motor stator protein MotA [K02556]
A6J81_01650: motility protein MotB [K02557]
A6J81_11940: putative lateral flagellar export/assembly protein LafU [K02557]
A6J81_07210: anti-sigma-28 factor FlgM [K02398]
flgM (A6J81_12060): flagellar biosynthesis anti-sigma factor FlgM [K02398]
A6J81_07215: flagella biosynthesis chaperone FlgN [K02399]
A6J81_12065: flagellar protein FlgN [K02399]
A6J81_01455: cystine ABC transporter substrate-binding protein [K02424]
A6J81_01450: flagella biosynthesis regulatory protein FliZ [K02425]
A6J81_20625: RNA polymerase sigma factor RpoD [K03086]
A6J81_01635: flagellar transcriptional regulator FlhD [K02403]
A6J81_01640: flagellar transcriptional regulator FlhC [K02402]
A6J81_19845: RNA polymerase sigma-54 factor [K03092]
fliA (A6J81_01445): RNA polymerase sigma factor FliA [K02405]
A6J81_11950: FliA/WhiG family RNA polymerase sigma factor [K02405]

Name of this pathway: Flagellar assembly - Citrobacter braakii
KEGG pathway cbra02040
Class: Cellular Processes > Cell motility
